One subsystem of EMBL GEMs Thermoanaerobaculum aquaticum MP 01, a genome-scale metabolic model of Thermoanaerobaculum aquaticum MP 01: 4 reactions and 2 genes.
The model file names no subsystems; reactions are grouped by the subsystem or pathway that their identifiers have in BiGG, VMH, KEGG or MetaCyc, so a group may be only a fragment of its pathway.

- H2O + 2-Methylprop-2-enoyl-CoA -> (S)-3-Hydroxyisobutyryl-CoA in the cytosol. 3-hydroxyacyl-CoA dehydratase (3-hydroxyisobutyryl-CoA) (mitochondria) (EC 4.2.1.17), no gene assigned.
- H2O + Trans-2-Methylbut-2-enoyl-CoA <-> (S)-3-Hydroxy-2-methylbutyryl-CoA in the cytosol. 2 Methylprop 2 enoyl CoA  2 Methylbut 2 enoyl CoA (EC 4.2.1.17), no gene assigned.
- Nicotinamide adenine dinucleotide + (S)-3-Hydroxy-2-methylbutyryl-CoA <-> H+ + Nicotinamide adenine dinucleotide - reduced + 2-Methyl-3-acetoacetyl-CoA in the cytosol. 3 hydroxyacyl CoA dehydrogenase  2 Methylacetoacetyl CoA (EC 1.1.1.35), encoded by WP_038047590.1.
- Coenzyme A + 2-Methyl-3-acetoacetyl-CoA -> Acetyl-CoA + Propanoyl-CoA in the cytosol. 2-Methylacetyl-CoA thiolase (EC 2.3.1.9), encoded by WP_038047591.1.

Genes: WP_038047590.1, WP_038047591.1

Subsystem: Valine, leucine and isoleucine degradation